# Integrated stress response (ISR) signaling pathway - Pseudoduganella lutea
KEGG pathway plue04156
Organism: Pseudoduganella lutea (Prokaryotes > Bacteria > Betaproteobacteria > Pseudoduganella)
Derived from the reference map by orthology, which does not show that the pathway is active here.
Only part of this genome's gene assignments is listed here.
Class: Cellular Processes > Cell growth and death

[Genes]
dnaK (EWM63_15560): molecular chaperone DnaK [K04043]
groL (EWM63_18330): chaperonin GroEL [K04077; EC 5.6.1.7]
htpG (EWM63_21685): molecular chaperone HtpG [K04079]
